A KEGG organism pathway
Organism: Streptomyces spinosirectus (Prokaryotes > Bacteria > Actinomycetota > Streptomyces)
Derived from the reference map by orthology, which does not show that the pathway is active here.

[Reactions]
di-trans,poly-cis-Undecaprenyl diphosphate => di-trans,poly-cis-Undecaprenyl phosphate. di-trans,poly-cis-Undecaprenyl diphosphate + H2O <=> di-trans,poly-cis-Undecaprenyl phosphate + Orthophosphate (R05627, EC 3.6.1.27). Catalysed by undecaprenyl-diphosphatase: LXH13_03340; undecaprenyl-diphosphatase: LXH13_21950.
UDP-N-acetyl-D-glucosamine + di-trans,poly-cis-Undecaprenyl phosphate => N-Acetyl-alpha-D-glucosaminyl-diphospho-ditrans,octacis-undecaprenol. UDP-N-acetyl-D-glucosamine + di-trans,poly-cis-Undecaprenyl phosphate <=> N-Acetyl-alpha-D-glucosaminyl-diphospho-ditrans,octacis-undecaprenol + UMP (R12859, EC 2.7.8.33). Catalysed by UDP-GlcNAc:undecaprenyl-phosphate/decaprenyl-phosphate GlcNAc-1-phosphate transferase: LXH13_19820, LXH13_27100.
N-Acetyl-alpha-D-glucosaminyl-diphospho-ditrans,octacis-undecaprenol + UDP-N-acetyl-D-mannosamine => N-Acetyl-beta-D-mannosaminyl-(1->4)-N-acetyl-alpha-D-glucosaminyl-diphospho-ditrans,octacis-undecaprenol. UDP-N-acetyl-D-mannosamine + N-Acetyl-alpha-D-glucosaminyl-diphospho-ditrans,octacis-undecaprenol <=> N-Acetyl-beta-D-mannosaminyl-(1->4)-N-acetyl-alpha-D-glucosaminyl-diphospho-ditrans,octacis-undecaprenol + UDP (R06129, EC 2.4.1.187). Catalysed by N-acetylglucosaminyldiphosphoundecaprenol N-acetyl-beta-D-mannosaminyltransferase: LXH13_34850.

This pathway is Teichoic acid biosynthesis - Streptomyces spinosirectus.
KEGG pathway sspn00552
Class: Metabolism > Glycan biosynthesis and metabolism
